2-methyl-branched fatty acid beta-oxidation in Chordaria linearis
Subsystem of phaeogem Chordaria linearis, a genome-scale metabolic model of Chordaria linearis. It holds 14 reactions and 21 genes.

- a short-chain 2-methyl-branched fatty acid + CoA + ATP => a short-chain 2-methyl fatty acyl-CoA + diphosphate + AMP in the cytosol. medium-chain fatty acid-CoA ligase, encoded by C_linearis_contig76_15221_1.
- a short-chain 2-methyl fatty acyl-CoA + an oxidized electron-transfer flavoprotein + H+ => a short-chain (2E)-2-methyl-2-enoyl-CoA + a reduced electron-transfer flavoprotein in the cytosol. RXN-21774, encoded by C_linearis_contig5_11623_1.
- a short-chain (2E)-2-methyl-2-enoyl-CoA + H2O => a short-chain (3S)-3-hydroxy-2-methylacyl-CoA in the cytosol. enoyl-CoA hydratase, encoded by (C_linearis_contig11_1390_1) or (C_linearis_contig53_12264_1) or (C_linearis_contig43_10643_1) or (C_linearis_contig11_1278_1) or (C_linearis_contig2_4725_1) or (C_linearis_contig66_13882_1) or (C_linearis_contig6_12987_1) or (C_linearis_contig6_13133_1).
- a short-chain (3S)-3-hydroxy-2-methylacyl-CoA + NAD+ => a short-chain 2-methyl-3-oxoacyl-CoA + NADH + H+ in the cytosol. RXN-21782, encoded by C_linearis_contig39_9686_1.
- a short-chain 2-methyl-3-oxoacyl-CoA + CoA => a short-chain 2-methyl fatty acyl-CoA + propanoyl-CoA in the cytosol. RXN-21785, encoded by (C_linearis_contig66_13894_1) or (C_linearis_contig4_9946_1) or (C_linearis_contig10_625_1) or (C_linearis_contig2_4725_1) or (C_linearis_contig11_1278_1).
- a medium-chain 2-methyl-branched fatty acid + CoA + ATP => a medium-chain 2-methyl fatty acyl-CoA + AMP + diphosphate in the cytosol. medium-chain fatty acid-CoA ligase, encoded by C_linearis_contig76_15221_1.
- a medium-chain 2-methyl fatty acyl-CoA + an oxidized electron-transfer flavoprotein + H+ => a medium-chain (2E)-2-methyl-2-enoyl-CoA + a reduced electron-transfer flavoprotein in the cytosol. RXN-21775, encoded by (C_linearis_contig5_11673_1) or (C_linearis_contig109_1105_1).
- H2O + a medium-chain (2E)-2-methyl-2-enoyl-CoA => a medium-chain (3S)-3-hydroxy-2-methylacyl-CoA in the cytosol. enoyl-CoA hydratase, encoded by (C_linearis_contig11_1390_1) or (C_linearis_contig53_12264_1) or (C_linearis_contig43_10643_1) or (C_linearis_contig11_1278_1) or (C_linearis_contig2_4725_1) or (C_linearis_contig66_13882_1) or (C_linearis_contig6_12987_1) or (C_linearis_contig6_13133_1).
- a medium-chain (3S)-3-hydroxy-2-methylacyl-CoA + NAD+ => a medium-chain 2-methyl-3-oxoacyl-CoA + NADH + H+ in the cytosol. 3-hydroxyacyl-CoA dehydrogenase, encoded by (C_linearis_contig39_9686_1) or (C_linearis_contig2_4725_1) or (C_linearis_contig11_1278_1) or (C_linearis_contig62_13486_1) or (C_linearis_contig53_12264_1) or (C_linearis_contig6_13133_1) or (C_linearis_contig75_15130_1) or (C_linearis_contig13_2333_1) or (C_linearis_contig6_13002_1) or (C_linearis_contig62_13488_1).
- a medium-chain 2-methyl-3-oxoacyl-CoA + CoA => a medium-chain 2-methyl fatty acyl-CoA + propanoyl-CoA in the cytosol. RXN-21786, encoded by (C_linearis_contig66_13894_1) or (C_linearis_contig4_9946_1) or (C_linearis_contig10_625_1) or (C_linearis_contig2_4725_1) or (C_linearis_contig11_1278_1).
- a long-chain 2-methyl fatty acyl-CoA + an oxidized electron-transfer flavoprotein + H+ => a long-chain (2E)-2-methyl-2-enoyl-CoA + a reduced electron-transfer flavoprotein in the cytosol. long-chain-acyl-CoA dehydrogenase, encoded by C_linearis_contig5_11673_1.
- a long-chain (2E)-2-methyl-2-enoyl-CoA + H2O => a long-chain (3S)-3-hydroxy-2-methylacyl-CoA in the cytosol. enoyl-CoA hydratase, encoded by (C_linearis_contig11_1278_1) or (C_linearis_contig11_1390_1) or (C_linearis_contig2_4725_1) or (C_linearis_contig43_10643_1) or (C_linearis_contig66_13882_1) or (C_linearis_contig53_12264_1) or (C_linearis_contig6_13133_1) or (C_linearis_contig6_12987_1).
- a long-chain (3S)-3-hydroxy-2-methylacyl-CoA + NAD+ => a long-chain 2-methyl-3-oxoacyl-CoA + NADH + H+ in the cytosol. 3-hydroxyacyl-CoA dehydrogenase, encoded by (C_linearis_contig13_2333_1) or (C_linearis_contig53_12264_1) or (C_linearis_contig62_13486_1) or (C_linearis_contig11_1278_1) or (C_linearis_contig2_4725_1) or (C_linearis_contig39_9686_1) or (C_linearis_contig6_13002_1) or (C_linearis_contig62_13488_1) or (C_linearis_contig6_13133_1) or (C_linearis_contig75_15130_1).
- a long-chain 2-methyl-3-oxoacyl-CoA + CoA => a long-chain 2-methyl fatty acyl-CoA + propanoyl-CoA in the cytosol. RXN-21787, encoded by (C_linearis_contig4_9946_1) or (C_linearis_contig2_4725_1) or (C_linearis_contig66_13894_1) or (C_linearis_contig11_1278_1) or (C_linearis_contig10_625_1).

Genes: C_linearis_contig76_15221_1, C_linearis_contig5_11623_1, C_linearis_contig5_11673_1, C_linearis_contig109_1105_1, C_linearis_contig11_1390_1, C_linearis_contig53_12264_1, C_linearis_contig43_10643_1, C_linearis_contig11_1278_1, C_linearis_contig2_4725_1, C_linearis_contig66_13882_1, C_linearis_contig6_12987_1, C_linearis_contig6_13133_1, C_linearis_contig39_9686_1, C_linearis_contig62_13486_1, C_linearis_contig75_15130_1, C_linearis_contig13_2333_1, C_linearis_contig6_13002_1, C_linearis_contig62_13488_1, C_linearis_contig66_13894_1, C_linearis_contig4_9946_1, C_linearis_contig10_625_1